Organism: Falsibacillus pallidus. Proteins placed by automatic annotation (unreviewed entries).

Sub-pathway: L-cysteine from L-serine
Step 1 of 2: serine O-acetyltransferase (EC 2.3.1.30). Genes: DFR59_11668 (A0A370G5C6)
  L-serine + acetyl-CoA = O-acetyl-L-serine + CoA [RHEA:24560]
Step 2 of 2: cysteine synthase (EC 2.5.1.47). Genes: DFR59_11854 (A0A370G3V4), DFR59_103403 (A0A370GKX0)
  O-acetyl-L-serine + hydrogen sulfide = L-cysteine + acetate [RHEA:14829]

Pathway: L-cysteine biosynthesis (amino-acid biosynthesis) in Falsibacillus pallidus.
